One subsystem of EMBL GEMs Methylocella silvestris BL2, a genome-scale metabolic model of Methylocella silvestris BL2: 13 reactions and 11 genes.
The model file names no subsystems; reactions are grouped by the subsystem or pathway that their identifiers have in BiGG, VMH, KEGG or MetaCyc, so a group may be only a fragment of its pathway.

- NADPH + Folate -> 7,8-Dihydrofolate + NADP+ in the cytosol. Folate reductase (EC 1.5.1.3), encoded by WP_012589645.1 or WP_012591632.1.
- Glycolaldehyde + H2O + NAD+ -> Glycolate + 2 H+ + NADH in the cytosol. Glycolaldehyde dehydrogenase (EC 1.2.1.21), encoded by WP_012592831.1.
- ATP + 2 Amino 4 hydroxy 6 hydroxymethyl 7 8 dihydropteridine -> AMP + H+ + 2 Amino 4 hydroxy 6 hydroxymethyl 7 8 dihydropteridine diphosphate in the cytosol. 2-amino-4-hydroxy-6-hydroxymethyldihydropteridine diphosphokinase, encoded by WP_012590599.1.
- 4-Aminobenzoate + 2 Amino 4 hydroxy 6 hydroxymethyl 7 8 dihydropteridine diphosphate -> Dihydropteroate + Diphosphate in the cytosol. Dihydropteroate synthase (EC 2.5.1.15), encoded by WP_012590599.1 or WP_041368766.1.
- 5,10-Methylenetetrahydrofolate + NADP+ <-> 5,10-Methenyltetrahydrofolate + NADPH in the cytosol. Methylenetetrahydrofolate dehydrogenase (NADP) (EC 1.5.1.5), encoded by WP_012590896.1.
- H2O + 5,10-Methenyltetrahydrofolate <-> 10-Formyltetrahydrofolate + H+ in the cytosol. Methenyltetrahydrofolate cyclohydrolase (EC 3.5.4.9), encoded by WP_012590729.1 or WP_012590896.1.
- H2O + 5,10-Methenyltetrahydrofolate -> 5-Formyltetrahydrofolate + H+ in the cytosol. Tetrahydrofolate aminomethyltransferase (EC 2.1.2.10), encoded by WP_012591119.1.
- 5-Formyltetrahydrofolate + H+ -> H2O + 5,10-Methenyltetrahydrofolate in the cytosol. Aminomethyltransferase (EC 2.1.2.10), encoded by WP_012591280.1 or WP_012592558.1.
- 5-Formyltetrahydrofolate + ATP -> ADP + 5,10-Methenyltetrahydrofolate + Phosphate in the cytosol. 5 formethyltetrahydrofolate cyclo ligase (EC 6.3.3.2), encoded by WP_012591280.1.
- 5-Formyltetrahydrofolate + L-Glutamate + H+ -> 5,6,7,8-Tetrahydrofolate + N-Formyl-L-glutamate in the cytosol. 5-Formyltetrahydrofolate (EC 2.1.2.5), no gene assigned.
- ATP + Formate + 5,6,7,8-Tetrahydrofolate -> 10-Formyltetrahydrofolate + ADP + Phosphate in the cytosol. Formate-tetrahydrofolate ligase (EC 6.3.4.3), encoded by WP_012590729.1.
- 2 H+ + 5,10-Methylenetetrahydrofolate + NADH -> 5-Methyltetrahydrofolate + NAD+ in the cytosol. 5,10-methylenetetrahydrofolate reductase (NADH) (EC 1.5.1.20), encoded by WP_012592502.1.
- H+ + 5,10-Methylenetetrahydrofolate + NADH -> 5-Methyltetrahydrofolate + NAD+ in the cytosol. 5,10-methylenetetrahydrofolate reductase (NADH) (EC 1.5.1.20), encoded by WP_012592502.1.

Genes: WP_012590599.1, WP_041368766.1, WP_012589645.1, WP_012591632.1, WP_012591280.1, WP_012592558.1, WP_012590729.1, WP_012592831.1, WP_012590896.1, WP_012592502.1, WP_012591119.1

Subsystem: Folate Metabolism